Organism: Aestuariirhabdus litorea. Proteins placed by automatic annotation (unreviewed entries).

Sub-pathway: L-methionine from S-methyl-5-thio-alpha-D-ribose 1-phosphate
Step 1 of 6: S-methyl-5-thioribose-1-phosphate isomerase (EC 5.3.1.23). Genes: mtnA (D0544_03690, A0A3P3VTY3)
  5-(methylsulfanyl)-alpha-D-ribose 1-phosphate = 5-(methylsulfanyl)-D-ribulose 1-phosphate [RHEA:19989]
  5-deoxy-alpha-D-ribose 1-phosphate = 5-deoxy-D-ribulose 1-phosphate [RHEA:61296]

Pathway: L-methionine biosynthesis via salvage pathway (amino-acid biosynthesis) in Aestuariirhabdus litorea.
